# Arginine and proline metabolism - Varroa jacobsoni
KEGG pathway vja00330
Organism: Varroa jacobsoni (Eukaryotes > Animals > other Arthropods > Chelicerates)
The steps and any description are KEGG's general ones. This genome's genes are matched to them by orthology.
Class: Metabolism > Amino acid metabolism

Proline metabolism (module M00972, complete in this genome)
(1) L-Ornithine <=> L-Glutamate 5-semialdehyde. L-Ornithine + 2-Oxoglutarate <=> L-Glutamate 5-semialdehyde + L-Glutamate (R00667, EC 2.6.1.13). Catalysed by ornithine--oxo-acid transaminase: Oat (111259649), 111273489.
(2) L-Glutamate 5-semialdehyde <=> (S)-1-Pyrroline-5-carboxylate. L-Glutamate 5-semialdehyde <=> (S)-1-Pyrroline-5-carboxylate + H2O (R03314). Non-enzymatic.
(3) (S)-1-Pyrroline-5-carboxylate <=> L-Proline. L-Proline + NAD+ <=> (S)-1-Pyrroline-5-carboxylate + NADH + H+ (R01248, EC 1.5.1.2). Catalysed by pyrroline-5-carboxylate reductase: 111268228, 111270840. Alternatively: L-Proline + NADP+ <=> (S)-1-Pyrroline-5-carboxylate + NADPH + H+ (R01251, EC 1.5.1.2). Catalysed by pyrroline-5-carboxylate reductase: 111268228, 111270840.
(4) L-Proline => (S)-1-Pyrroline-5-carboxylate. L-Proline + Quinone <=> (S)-1-Pyrroline-5-carboxylate + Hydroquinone (R01253, EC 1.5.5.2). Catalysed by proline dehydrogenase: slgA (111268907).

Proline biosynthesis, glutamate => proline (module M00015, complete in this genome)
(1) L-Glutamate => L-Glutamyl 5-phosphate. ATP + L-Glutamate <=> ADP + L-Glutamyl 5-phosphate (R00239, EC 2.7.2.11). Catalysed by delta-1-pyrroline-5-carboxylate synthetase: P5CS (111267223).
(2) L-Glutamyl 5-phosphate => L-Glutamate 5-semialdehyde. L-Glutamate 5-semialdehyde + Orthophosphate + NADP+ <=> L-Glutamyl 5-phosphate + NADPH + H+ (R03313, EC 1.2.1.41). Catalysed by delta-1-pyrroline-5-carboxylate synthetase: P5CS.
(3) L-Glutamate 5-semialdehyde <=> (S)-1-Pyrroline-5-carboxylate. L-Glutamate 5-semialdehyde <=> (S)-1-Pyrroline-5-carboxylate + H2O (R03314). Non-enzymatic.
(4) (S)-1-Pyrroline-5-carboxylate <=> L-Proline. Reaction R01251 (111268228, 111270840), as in step 3 of module M00972.

Polyamine biosynthesis, arginine => ornithine => putrescine (module M00134, complete in this genome)
(1) L-Arginine => L-Ornithine. L-Arginine + H2O <=> L-Ornithine + Urea (R00551, EC 3.5.3.1). Catalysed by arginase: arg (111268393), 111273460.
(2) L-Ornithine => Putrescine. L-Ornithine <=> Putrescine + CO2 (R00670, EC 4.1.1.17). Catalysed by ornithine decarboxylase: 111268419, 111269696, 111261021, 111262740.

GABA biosynthesis, eukaryotes, putrescine => GABA (module M00135, complete in this genome)
(1) Putrescine => N-Acetylputrescine. Reaction R01156. No gene is listed for this step.
(2) N-Acetylputrescine => N4-Acetylaminobutanal. N-Acetylputrescine + H2O + Oxygen <=> N4-Acetylaminobutanal + Ammonia + Hydrogen peroxide (R04025, EC 1.4.3.4). Catalysed by monoamine oxidase: 111260788, 111270970.
(3) N4-Acetylaminobutanal => 4-Acetamidobutanoate. N4-Acetylaminobutanal + NAD+ + H2O <=> 4-Acetamidobutanoate + NADH + H+ (R05050, EC 1.2.1.3). Catalysed by aldehyde dehydrogenase (NAD+): 111261316, 111272954, Aldh (111267446); aldehyde dehydrogenase family 7 member A1: Aldh7A1 (111266963).
(4) 4-Acetamidobutanoate => 4-Aminobutanoate. Reaction R01987. No gene is listed for this step.

Polyamine biosynthesis, arginine => agmatine => putrescine => spermidine (module M00133, partly present)
(1) L-Arginine => Agmatine. Reaction R00566. No gene is listed for this step.
(2) Agmatine => Putrescine. Reaction R01157. No gene is listed for this step.
(3) New starting compound: S-Adenosyl-L-methionine => S-Adenosylmethioninamine. S-Adenosyl-L-methionine + H+ <=> S-Adenosylmethioninamine + CO2 (R00178, EC 4.1.1.50). Catalysed by S-adenosylmethionine decarboxylase: SamDC (111268782).
(4) S-Adenosylmethioninamine + Putrescine => Spermidine. S-Adenosylmethioninamine + Putrescine <=> 5'-Methylthioadenosine + Spermidine (R01920, EC 2.5.1.16). Catalysed by spermidine synthase: SpdS (111263956).

Further reactions
  L-Glutamate 5-semialdehyde => L-Glutamate. L-Glutamate 5-semialdehyde + NADP+ + H2O <=> L-Glutamate + NADPH + H+ (R13148, EC 1.2.1.88). Catalysed by 1-pyrroline-5-carboxylate dehydrogenase: P5CDh1 (111266287).
  L-Arginine => L-Arginine phosphate. ATP + L-Arginine <=> ADP + L-Arginine phosphate (R00554, EC 2.7.3.3). Catalysed by arginine kinase: 111264745, 111258534.
  4-Aminobutanoate => Homocarnosine. Homocarnosine + H2O <=> 4-Aminobutanoate + L-Histidine (R01992, EC 3.4.13.18). Catalysed by cytosolic nonspecific dipeptidase: 111268095.
  Agmatine => N-Carbamoylputrescine. Agmatine + H2O <=> N-Carbamoylputrescine + Ammonia (R01416, EC 3.5.3.12). Catalysed by agmatine deiminase: 111273507.
  4-Aminobutyraldehyde => 4-Aminobutanoate. 4-Aminobutyraldehyde + NADP+ + H2O <=> 4-Aminobutanoate + NADPH + H+ (R01986, EC 1.2.1.3). Catalysed by aldehyde dehydrogenase (NAD+): 111261316, 111272954, Aldh; aldehyde dehydrogenase family 7 member A1: Aldh7A1.
  4-Aminobutyraldehyde => 4-Aminobutanoate. 4-Aminobutyraldehyde + NAD+ + H2O <=> 4-Aminobutanoate + NADH + H+ (R02549, EC 1.2.1.3). Catalysed by aldehyde dehydrogenase (NAD+): 111261316, 111272954, Aldh; aldehyde dehydrogenase family 7 member A1: Aldh7A1.
  Putrescine => N-Acetylputrescine. Acetyl-CoA + Putrescine <=> CoA + N-Acetylputrescine (R01154, EC 2.3.1.57). Catalysed by diamine N-acetyltransferase: 111267095.
  S-Adenosylmethioninamine + Spermidine => Spermine. S-Adenosylmethioninamine + Spermidine <=> 5'-Methylthioadenosine + Spermine (R02869, EC 2.5.1.22). Catalysed by spermine synthase: Sms (111267393).
  L-Glutamate 5-semialdehyde => L-Glutamate. L-Glutamate 5-semialdehyde + NAD+ + H2O <=> L-Glutamate + NADH + H+ (R00245, EC 1.2.1.88). Catalysed by 1-pyrroline-5-carboxylate dehydrogenase: P5CDh1.
  (S)-1-Pyrroline-5-carboxylate => L-Glutamate. (S)-1-Pyrroline-5-carboxylate + NAD+ + 2 H2O <=> L-Glutamate + NADH + H+ (R00707, EC 1.2.1.88). Catalysed by 1-pyrroline-5-carboxylate dehydrogenase: P5CDh1.
  L-Proline => Hydroxyproline. L-Proline + 2-Oxoglutarate + Oxygen <=> Hydroxyproline + Succinate + CO2 (R01252, EC 1.14.11.2). Catalysed by prolyl 4-hydroxylase: PH4alphaEFB (111267294).
  L-1-Pyrroline-3-hydroxy-5-carboxylate => Hydroxyproline. Hydroxyproline + NAD+ <=> L-1-Pyrroline-3-hydroxy-5-carboxylate + NADH + H+ (R03291, EC 1.5.1.2). Catalysed by pyrroline-5-carboxylate reductase: 111268228, 111270840.
  L-1-Pyrroline-3-hydroxy-5-carboxylate => Hydroxyproline. Hydroxyproline + NADP+ <=> L-1-Pyrroline-3-hydroxy-5-carboxylate + NADPH + H+ (R03293, EC 1.5.1.2). Catalysed by pyrroline-5-carboxylate reductase: 111268228, 111270840.
  L-4-Hydroxyglutamate semialdehyde => L-erythro-4-Hydroxyglutamate. L-erythro-4-Hydroxyglutamate + NADH + H+ <=> L-4-Hydroxyglutamate semialdehyde + NAD+ + H2O (R05051, EC 1.2.1.88). Catalysed by 1-pyrroline-5-carboxylate dehydrogenase: P5CDh1.
  L-erythro-4-Hydroxyglutamate => (4R)-4-Hydroxy-2-oxoglutarate. L-erythro-4-Hydroxyglutamate + 2-Oxoglutarate <=> (4R)-4-Hydroxy-2-oxoglutarate + L-Glutamate (R05052, EC 2.6.1.1). Catalysed by aspartate aminotransferase, cytoplasmic: Got1 (111264668); aspartate aminotransferase, mitochondrial: Got2 (111263812).
  L-1-Pyrroline-3-hydroxy-5-carboxylate => L-erythro-4-Hydroxyglutamate. L-1-Pyrroline-3-hydroxy-5-carboxylate + NAD+ + 2 H2O <=> L-erythro-4-Hydroxyglutamate + NADH + H+ (R04444, EC 1.2.1.88). Catalysed by 1-pyrroline-5-carboxylate dehydrogenase: P5CDh1.
  L-1-Pyrroline-3-hydroxy-5-carboxylate => L-erythro-4-Hydroxyglutamate. L-1-Pyrroline-3-hydroxy-5-carboxylate + NADP+ + 2 H2O <=> L-erythro-4-Hydroxyglutamate + NADPH + H+ (R04445, EC 1.2.1.88). Catalysed by 1-pyrroline-5-carboxylate dehydrogenase: P5CDh1.
  Peptide => L-Proline. Peptide + H2O <=> L-Proline + Peptide (R00135, EC 3.4.11.5). Catalysed by cytosol aminopeptidase: 111273309.

Modules complete in this genome
  Polyamine biosynthesis, arginine => ornithine => putrescine (M00134)
  GABA biosynthesis, eukaryotes, putrescine => GABA (M00135)
  Proline biosynthesis, glutamate => proline (M00015)
  Proline degradation, proline => glutamate (M00970)
  Proline metabolism (M00972)
